Pathway: Nitrotoluene degradation - Pyrobaculum ferrireducens
KEGG pathway pyr00633
Organism: Pyrobaculum ferrireducens (Prokaryotes > Archaea > Thermoproteota > Pyrobaculum)
The steps and any description are KEGG's general ones. This genome's genes are matched to them by orthology.
Class: Metabolism > Xenobiotics biodegradation and metabolism

Reactions
2,4-Diamino-6-nitrotoluene <=> 2,4-Diamino-6-hydroxylaminotoluene (R08034, EC 1.2.7.1). Catalysed by pyruvate ferredoxin oxidoreductase alpha subunit: P186_1328, P186_2133, P186_2452; pyruvate ferredoxin oxidoreductase beta subunit: P186_1329, P186_2132, P186_2453; pyruvate ferredoxin oxidoreductase delta subunit: P186_1327, P186_2451; pyruvate ferredoxin oxidoreductase gamma subunit: P186_1326, P186_2134, P186_2450.
2,4-Diamino-6-hydroxylaminotoluene <=> 2,4,6-Triaminotoluene (R08035, EC 1.8.1.22). Catalysed by dissimilatory sulfite reductase alpha subunit: P186_1806, P186_1813; dissimilatory sulfite reductase beta subunit: P186_1805, P186_1814.

Compounds on the reference map, across all species
4-Cresol; (S)-Methylmalonate semialdehyde; 2,4-Dinitrotoluene; 2,4-Diaminotoluene; Trinitrotoluene; 4-Hydroxylamino-2,6-dinitrotoluene; 2-Hydroxylamino-4,6-dinitrotoluene; 4-Amino-2,6-dinitrotoluene; 2-Amino-4,6-dinitrotoluene; 2,4-Diamino-6-nitrotoluene; 2,6-Diamino-4-nitrotoluene; 2-Amino-4-nitrotoluene; 2,4-Diamino-6-hydroxylaminotoluene; 2,4,6-Triaminotoluene; 2,4,6-Trihydroxytoluene; 2,4-Dihydroxylamino-6-nitrotoluene; 4-Amino-2-hydroxylamino-6-nitrotoluene; 4,4',6,6'-Tetranitro-2,2'-azoxytoluene; 2,4',6,6'-Tetranitro-2',4-azoxytoluene; 2,2',6,6'-Tetranitro-4,4'-azoxytoluene; 2-Amino-5-hydroxyl-4-hydroxylamino-6-nitrotoluene; 4-Acetamido-2-amino-6-nitrotoluene; 4-Methyl-5-nitrocatechol; 2-Hydroxy-5-methylquinone; 2,4,5-Trihydroxytoluene; cis,cis-2,4-Dihydroxy-5-methyl-6-oxo-2,4-hexadienoate; 4-Amino-2-nitrotoluene

Related pathways
Valine, leucine and isoleucine degradation
